Nitrotoluene degradation - Klebsiella pasteurii
KEGG pathway kpas00633
Organism: Klebsiella pasteurii (Prokaryotes > Bacteria > Enterobacteria > Klebsiella)
Derived from the reference map by orthology, which does not show that the pathway is active here.
Class: Metabolism > Xenobiotics biodegradation and metabolism

## Reactions
* Trinitrotoluene => 4-Hydroxylamino-2,6-dinitrotoluene. Trinitrotoluene + 2 NADPH + 2 H+ <=> 4-Hydroxylamino-2,6-dinitrotoluene + 2 NADP+ + H2O (R08014, EC 1.-.-.-). Catalysed by nitroreductase: nfsA (LUW96_16430); nitroreductase / dihydropteridine reductase: nfsB (LUW96_14355).
* Trinitrotoluene => 4-Hydroxylamino-2,6-dinitrotoluene. Trinitrotoluene + 2 NADH + 2 H+ <=> 4-Hydroxylamino-2,6-dinitrotoluene + 2 NAD+ + H2O (R08017, EC 1.-.-.-). Catalysed by nitroreductase: nfsA; nitroreductase / dihydropteridine reductase: nfsB.
* Trinitrotoluene => 2-Hydroxylamino-4,6-dinitrotoluene. Trinitrotoluene + 2 NADH + 2 H+ <=> 2-Hydroxylamino-4,6-dinitrotoluene + 2 NAD+ + H2O (R08042, EC 1.-.-.-). Catalysed by nitroreductase: nfsA; nitroreductase / dihydropteridine reductase: nfsB.
